Inorganic Ion Transport and Metabolism in Nocardia acidivorans NBRC 108247
Subsystem of EMBL GEMs Nocardia acidivorans NBRC 108247, a genome-scale metabolic model of Nocardia acidivorans NBRC 108247. It holds 35 reactions and 15 genes.
The model file names no subsystems; reactions are grouped by the subsystem or pathway that their identifiers have in BiGG, VMH, KEGG or MetaCyc, so a group may be only a fragment of its pathway.

reaction | equation | compartment | EC | gene rule | PMID
CU1Opp: Cuprous Oxidase (Cu+1) | 4 Cu+ + 4 H+ + O2 → 4 Cu2+ + 2 H2O | periplasm | 1.16.3 | WP_067569611.1 | -
CU2tpp: Copper transport in via permease (no H+) | Cu2+ [periplasm] → Cu2+ [cytosol] | several | - | - | -
CU2abcpp: Copper (Cu+2) ABC transporter (periplasm) | ATP [cytosol] + Cu2+ [cytosol] + H2O [cytosol] → ADP [cytosol] + H+ [cytosol] + Phosphate [cytosol] + Cu2+ [periplasm] | several | 3.6.3.4 | WP_084514644.1 or WP_084515428.1 | -
ENTERGLCT1: Glycosyl transferase | Enterochelin + UDPglucose → H+ + UDP + Enterobactin monoglycosylated | cytosol | - | WP_067564581.1 | -
ENTERGLCT2: Glycosyl transferase | UDPglucose + Enterobactin monoglycosylated → H+ + UDP + Salmochelin-S4 | cytosol | - | WP_067564581.1 | -
FDMO: FMNH2-dependent monooxygenase | Reduced FMN + Isethionic acid + O2 → FMN + Glycolaldehyde + H+ + H2O + Sulfite | cytosol | 1.14.14.5 | WP_067565597.1 | -
FDMO2: FMNH2-dependent monooxygenase (methanesulfonate) | Reduced FMN + Methanesulfonate + O2 → Formaldehyde + FMN + H+ + H2O + Sulfite | cytosol | 1.14.14.5 | WP_067565597.1 | -
FDMO3: FMNH2-dependent monooxygenase (ethanesulfonate) | Ethanesulfonate + Reduced FMN + O2 → Acetaldehyde + FMN + H+ + H2O + Sulfite | cytosol | - | WP_067565597.1 | -
FDMO4: FMNH2-dependent monooxygenase (butanesulfonate) | Butanesulfonate + Reduced FMN + O2 → Butanal + FMN + H+ + H2O + Sulfite | cytosol | 1.14.14.5 | WP_067565597.1 | -
FDMO6: FMNH2-dependent monooxygenase (sulfoacetate) | Reduced FMN + O2 + Sulfoacetate → FMN + Glyoxylate + H+ + H2O + Sulfite | cytosol | - | WP_067565597.1 | -
FE2abcpp: Iron (II) transport via ABC system (periplasm) | ATP [cytosol] + H2O [cytosol] + Fe2+ [periplasm] → ADP [cytosol] + Fe2+ [cytosol] + H+ [cytosol] + Phosphate [cytosol] | several | - | WP_067572677.1 | -
FE2t2pp: Iron (II) transport in via proton symport (periplasm) | Fe2+ [periplasm] + H+ [periplasm] → Fe2+ [cytosol] + H+ [cytosol] | several | - | WP_067571162.1 | -
FEENTERtex: Enterochelin transport (secretion periplasm) | Enterochelin [periplasm] + H+ [periplasm] → H+ [cytosol] + Enterochelin [extracellular space] | several | - | WP_067568463.1 | -
FEROpp: Ferroxidase | 4 Fe2+ + 4 H+ + O2 → 4 Fe3+ + 2 H2O | periplasm | 1.16.3.1 | WP_067569611.1 | -
MG2t3_2pp: Magnesium (Mg+2) transport in/out via proton antiport (periplasm) | 2 H+ [cytosol] + Magnesium [periplasm] ⇌ Magnesium [cytosol] + 2 H+ [periplasm] | several | - | - | -
MG2uabcpp: Magnesium (Mg+2) ABC transporter (ubtake, periplasm) | ATP [cytosol] + H2O [cytosol] + Magnesium [periplasm] → ADP [cytosol] + H+ [cytosol] + Magnesium [cytosol] + Phosphate [cytosol] | several | 3.6.3.2 | WP_067574627.1 or WP_084515409.1 | -
MN2t3pp: Manganese (Mn+2) transport out via proton antiport (periplasm) | Mn2+ [cytosol] + H+ [periplasm] → H+ [cytosol] + Mn2+ [periplasm] | several | - | WP_067574019.1 | -
NAt3_2pp: Sodium proton antiporter (H:NA is 2) (periplasm) | Sodium [cytosol] + 2 H+ [periplasm] → 2 H+ [cytosol] + Sodium [periplasm] | several | - | WP_084514887.1 | -
NH4tpp: Ammonia reversible transport (periplasm) | Ammonium [periplasm] ⇌ Ammonium [cytosol] | several | - | none (spontaneous) | -
NI2abcpp: Nickle (Ni+2) ABC transporter (periplasm) | ATP [cytosol] + H2O [cytosol] + Nickel [cytosol] → ADP [cytosol] + H+ [cytosol] + Phosphate [cytosol] + Nickel [periplasm] | several | 3.6.3.24 | WP_084514644.1 | -
NI2t3pp: Nickle (Ni+2) transport out via proton antiport (periplasm) | Nickel [cytosol] + H+ [periplasm] → H+ [cytosol] + Nickel [periplasm] | several | - | WP_067574019.1 | -
O2tpp: O2 transport via diffusion (periplasm) | O2 [periplasm] ⇌ O2 [cytosol] | several | - | none (spontaneous) | -
PIuabcpp: Phosphate transport via ABC system (uptake, periplasm) | ATP [cytosol] + H2O [cytosol] + Phosphate [periplasm] → ADP [cytosol] + H+ [cytosol] + 2 Phosphate [cytosol] | several | 3.6.3.27 | - | -
SALCHS4tex: Salmochelin S4 transport secretion periplasm | H+ [periplasm] + Salmochelin-S4 [periplasm] → H+ [cytosol] + Salmochelin-S4 [extracellular space] | several | - | - | -
CD2abcpp: Cadmium (Cd+2) ABC transporter (periplasm) | ATP [cytosol] + Cadmium [cytosol] + H2O [cytosol] → ADP [cytosol] + H+ [cytosol] + Phosphate [cytosol] + Cadmium [periplasm] | several | 3.6.3.46 | WP_084514644.1 | -
CD2tpp: Cadmium (+2) transport in via permease (no H+) | Cadmium [periplasm] → Cadmium [cytosol] | several | - | - | -
CD2t3pp: Cadmium (Cd+2) transport out via proton antiport (periplasm) | Cadmium [cytosol] + H+ [periplasm] → H+ [cytosol] + Cadmium [periplasm] | several | - | WP_067574019.1 | -
COBALT2abcpp: Cobalt (Co+2) ABC transporter (periplasm) | ATP [cytosol] + Co2+ [cytosol] + H2O [cytosol] → ADP [cytosol] + H+ [cytosol] + Phosphate [cytosol] + Co2+ [periplasm] | several | - | WP_084514644.1 | -
COBALT2tpp: Cobalt transport in via permease (no H+) | Co2+ [periplasm] → Co2+ [cytosol] | several | - | - | -
COBALT2t3pp: Cobalt (Co+2) transport out via proton antiport (periplasm) | Co2+ [cytosol] + H+ [periplasm] → H+ [cytosol] + Co2+ [periplasm] | several | - | WP_067574019.1 | -
Kt2pp: Potassium transport in via proton symport (periplasm) | H+ [periplasm] + Potassium [periplasm] → H+ [cytosol] + Potassium [cytosol] | several | - | WP_067566818.1 or WP_067572509.1 | -
Kt3pp: Potassium transport out via proton antiport (periplasm) | Potassium [cytosol] + H+ [periplasm] → H+ [cytosol] + Potassium [periplasm] | several | - | WP_067566786.1 | -
ZN2abcpp: Zinc (Zn+2) ABC transporter, efflux (periplasm) | ATP [cytosol] + H2O [cytosol] + Zinc [cytosol] → ADP [cytosol] + H+ [cytosol] + Phosphate [cytosol] + Zinc [periplasm] | several | 3.6.3.5 | WP_084514644.1 | -
ZN2tpp: Zinc transport in via permease (no H+) | Zinc [periplasm] → Zinc [cytosol] | several | - | - | -
ZN2t3pp: Zinc (Zn+2) transport out via proton antiport (periplasm) | Zinc [cytosol] + H+ [periplasm] → H+ [cytosol] + Zinc [periplasm] | several | - | WP_067574019.1 | -